# SNARE interactions in vesicular transport - Aphis gossypii (cotton aphid)
KEGG pathway ags04130
Organism: Aphis gossypii (cotton aphid) (Eukaryotes > Animals > Insects > other Insecta)
Projected from a reference pathway through KEGG orthologs, so not all of it need apply to this organism.
Class: Genetic Information Processing > Folding, sorting and degradation

[Interactions and regulation (reference wiring, genes placed by orthology)]
- 114118912 [VAMP2]/114133146 [VAMP2] activates Syx1A/114132942 [STX1A].
- Ykt6 activates the complex of Vti1a + 114124540 [STX8] + Syx7.
- Bet1 activates the complex of Sec22 + Membrin + Syx5.
- Sec22 activates the complex of Sec20 + Use1 + Syx18.

[Genes]
- Syx1A (114132506): syntaxin-1A isoform X1 [K04560]
- 114132942: syntaxin-like isoform X1 [K04560]
- Syx7 (114129364): syntaxin-7 [K08488]
- 114121122: syntaxin-16-like isoform X1 [K08489]
- 114125652: syntaxin-16-like [K08489]
- Syx5 (114132767): syntaxin-5 [K08490]
- Syx17 (114130800): syntaxin-17 [K08491]
- Syx18 (114120149): syntaxin-18 [K08492]
- Vti1a (114124533): vesicle transport through interaction with t-SNAREs homolog 1A [K08493]
- Gos28 (114126905): Golgi SNAP receptor complex member 1 [K08495]
- Membrin (114131603): probable Golgi SNAP receptor complex member 2 [K08496]
- Sec20 (114130479): vesicle transport protein SEC20 [K08497]
- 114124540: syntaxin-8 [K08501]
- Bet1 (114128542): BET1 homolog [K08504]
- Use1 (114122105): vesicle transport protein USE1 [K08507]
- Snap29 (114119302): synaptosomal-associated protein 29 [K08509]
- 114118912: neuronal synaptobrevin-like [K13504]
- 114133146: synaptobrevin-1-like [K13504]
- Vamp7 (114125065): vesicle-associated membrane protein 7 [K08515]
- Ykt6 (114132688): synaptobrevin homolog YKT6 [K08516]
- Sec22 (114123945): vesicle-trafficking protein SEC22b [K08517]
